Protein lipoylation via endogenous pathway in Mycobacterium paraseoulense

Class: Protein modification. Proteins placed by automatic annotation (unreviewed entries).

Sub-pathway: protein N(6)-(lipoyl)lysine from octanoyl-[acyl-carrier-protein]
Step 1 of 2: lipoyl(octanoyl) transferase (EC 2.3.1.181). Genes: lipB (BST39_15525, A0A1X0I947)
  octanoyl-[ACP] + L-lysyl-[protein] = N(6)-octanoyl-L-lysyl-[protein] + holo-[ACP] + H(+) [RHEA:17665]
Step 2 of 2: lipoyl synthase (EC 2.8.1.8). Genes: lipA (BST39_15520, A0A1X0I969)
  [[Fe-S] cluster scaffold protein carrying a second [4Fe-4S](2+) cluster] + N(6)-octanoyl-L-lysyl-[protein] + 2 oxidized [2Fe-2S]-[ferredoxin] + 2 S-adenosyl-L-methionine + 4 H(+) = [[Fe-S] cluster scaffold protein] + N(6)-[(R)-dihydrolipoyl]-L-lysyl-[protein] + 4 Fe(3+) + 2 hydrogen sulfide + 2 5'-deoxyadenosine + 2 L-methionine + 2 reduced [2Fe-2S]-[ferredoxin] [RHEA:16585]
